Regulon: AHYPO_008645 targets
Species: Amaranthus hypochondriacus
Database: PlantRegMap
Method: promoter scan with the factor's binding motif, no further support

Genes with the motif in their promoter (681):
AHYPO_000020, AHYPO_000022, AHYPO_000052, AHYPO_000079, AHYPO_000093, AHYPO_000183, AHYPO_000195, AHYPO_000210, AHYPO_000223, AHYPO_000270, AHYPO_000328, AHYPO_000338, AHYPO_000355, AHYPO_000392, AHYPO_000556, AHYPO_000558, AHYPO_000589, AHYPO_000615, AHYPO_000660, AHYPO_000698, AHYPO_000806, AHYPO_000826, AHYPO_000834, AHYPO_000870, AHYPO_001032,
AHYPO_001034, AHYPO_001084, AHYPO_001099, AHYPO_001114, AHYPO_001252, AHYPO_001266, AHYPO_001295, AHYPO_001332, AHYPO_001410, AHYPO_001476, AHYPO_001659, AHYPO_001688, AHYPO_001719, AHYPO_001786, AHYPO_001822, AHYPO_001851, AHYPO_001881, AHYPO_001902, AHYPO_001936, AHYPO_002004, AHYPO_002005, AHYPO_002098, AHYPO_002099, AHYPO_002102, AHYPO_002113,
AHYPO_002124, AHYPO_002149, AHYPO_002154, AHYPO_002168, AHYPO_002189, AHYPO_002210, AHYPO_002278, AHYPO_002329, AHYPO_002371, AHYPO_002388, AHYPO_002399, AHYPO_002410, AHYPO_002453, AHYPO_002507, AHYPO_002508, AHYPO_002527, AHYPO_002541, AHYPO_002566, AHYPO_002677, AHYPO_002691, AHYPO_002693, AHYPO_002698, AHYPO_002705, AHYPO_002713, AHYPO_002742,
AHYPO_002746, AHYPO_002920, AHYPO_003040, AHYPO_003095, AHYPO_003112, AHYPO_003163, AHYPO_003166, AHYPO_003173, AHYPO_003268, AHYPO_003276, AHYPO_003280, AHYPO_003301, AHYPO_003303, AHYPO_003312, AHYPO_003381, AHYPO_003433, AHYPO_003439, AHYPO_003629, AHYPO_003639, AHYPO_003646, AHYPO_003691, AHYPO_003706, AHYPO_003728, AHYPO_003747, AHYPO_003767,
AHYPO_003826, AHYPO_003855, AHYPO_003919, AHYPO_004020, AHYPO_004027, AHYPO_004090, AHYPO_004175, AHYPO_004198, AHYPO_004218, AHYPO_004231, AHYPO_004247, AHYPO_004253, AHYPO_004390, AHYPO_004477, AHYPO_004508, AHYPO_004552, AHYPO_004583, AHYPO_004623, AHYPO_004655, AHYPO_004668, AHYPO_004742, AHYPO_004771, AHYPO_004796, AHYPO_004853, AHYPO_004901,
AHYPO_004951, AHYPO_005052, AHYPO_005061, AHYPO_005062, AHYPO_005065, AHYPO_005067, AHYPO_005079, AHYPO_005081, AHYPO_005089, AHYPO_005096, AHYPO_005217, AHYPO_005224, AHYPO_005347, AHYPO_005393, AHYPO_005402, AHYPO_005441, AHYPO_005500, AHYPO_005503, AHYPO_005523, AHYPO_005527, AHYPO_005552, AHYPO_005689, AHYPO_005721, AHYPO_005739, AHYPO_005811,
AHYPO_005961, AHYPO_005987, AHYPO_006030, AHYPO_006041, AHYPO_006048, AHYPO_006190, AHYPO_006205, AHYPO_006253, AHYPO_006365, AHYPO_006409, AHYPO_006477, AHYPO_006478, AHYPO_006490, AHYPO_006503, AHYPO_006507, AHYPO_006574, AHYPO_006586, AHYPO_006674, AHYPO_006716, AHYPO_006731, AHYPO_006742, AHYPO_006753, AHYPO_006773, AHYPO_006779, AHYPO_006794,
AHYPO_006896, AHYPO_006897, AHYPO_006916, AHYPO_006978, AHYPO_007001, AHYPO_007060, AHYPO_007072, AHYPO_007086, AHYPO_007119, AHYPO_007153, AHYPO_007173, AHYPO_007194, AHYPO_007205, AHYPO_007208, AHYPO_007241, AHYPO_007276, AHYPO_007288, AHYPO_007302, AHYPO_007355, AHYPO_007366, AHYPO_007408, AHYPO_007512, AHYPO_007514, AHYPO_007517, AHYPO_007541,
AHYPO_007543, AHYPO_007561, AHYPO_007687, AHYPO_007689, AHYPO_007736, AHYPO_007744, AHYPO_007752, AHYPO_007756, AHYPO_007761, AHYPO_007772, AHYPO_007801, AHYPO_007811, AHYPO_007819, AHYPO_007869, AHYPO_007882, AHYPO_007888, AHYPO_007953, AHYPO_007960, AHYPO_007993, AHYPO_008134, AHYPO_008137, AHYPO_008155, AHYPO_008177, AHYPO_008189, AHYPO_008198,
AHYPO_008203, AHYPO_008278, AHYPO_008314, AHYPO_008328, AHYPO_008331, AHYPO_008364, AHYPO_008374, AHYPO_008381, AHYPO_008389, AHYPO_008437, AHYPO_008488, AHYPO_008528, AHYPO_008609, AHYPO_008661, AHYPO_008682, AHYPO_008687, AHYPO_008728, AHYPO_008738, AHYPO_008750, AHYPO_008754, AHYPO_008848, AHYPO_008858, AHYPO_008875, AHYPO_008886, AHYPO_008893,
AHYPO_008901, AHYPO_008925, AHYPO_008940, AHYPO_008954, AHYPO_008993, AHYPO_009024, AHYPO_009033, AHYPO_009047, AHYPO_009062, AHYPO_009068, AHYPO_009078, AHYPO_009080, AHYPO_009109, AHYPO_009119, AHYPO_009163, AHYPO_009175, AHYPO_009203, AHYPO_009211, AHYPO_009214, AHYPO_009215, AHYPO_009234, AHYPO_009235, AHYPO_009249, AHYPO_009309, AHYPO_009341,
AHYPO_009372, AHYPO_009393, AHYPO_009473, AHYPO_009496, AHYPO_009499, AHYPO_009693, AHYPO_009704, AHYPO_009816, AHYPO_009845, AHYPO_009972, AHYPO_009993, AHYPO_010131, AHYPO_010135, AHYPO_010155, AHYPO_010176, AHYPO_010203, AHYPO_010239, AHYPO_010323, AHYPO_010386, AHYPO_010413, AHYPO_010439, AHYPO_010447, AHYPO_010452, AHYPO_010499, AHYPO_010522,
AHYPO_010541, AHYPO_010543, AHYPO_010610, AHYPO_010685, AHYPO_010695, AHYPO_010705, AHYPO_010715, AHYPO_010743, AHYPO_010747, AHYPO_010773, AHYPO_010909, AHYPO_010918, AHYPO_010938, AHYPO_010953, AHYPO_010984, AHYPO_010998, AHYPO_011028, AHYPO_011113, AHYPO_011117, AHYPO_011152, AHYPO_011181, AHYPO_011207, AHYPO_011220, AHYPO_011236, AHYPO_011283,
AHYPO_011295, AHYPO_011304, AHYPO_011323, AHYPO_011326, AHYPO_011350, AHYPO_011373, AHYPO_011377, AHYPO_011412, AHYPO_011422, AHYPO_011436, AHYPO_011471, AHYPO_011498, AHYPO_011511, AHYPO_011532, AHYPO_011567, AHYPO_011604, AHYPO_011625, AHYPO_011636, AHYPO_011694, AHYPO_011831, AHYPO_011907, AHYPO_011920, AHYPO_011923, AHYPO_011924, AHYPO_011956,
AHYPO_011975, AHYPO_011980, AHYPO_011996, AHYPO_012080, AHYPO_012116, AHYPO_012137, AHYPO_012147, AHYPO_012172, AHYPO_012199, AHYPO_012217, AHYPO_012283, AHYPO_012285, AHYPO_012286, AHYPO_012295, AHYPO_012296, AHYPO_012307, AHYPO_012398, AHYPO_012415, AHYPO_012554, AHYPO_012683, AHYPO_012699, AHYPO_012740, AHYPO_012751, AHYPO_012759, AHYPO_012909,
AHYPO_012942, AHYPO_012967, AHYPO_012979, AHYPO_012989, AHYPO_013007, AHYPO_013073, AHYPO_013079, AHYPO_013111, AHYPO_013129, AHYPO_013138, AHYPO_013151, AHYPO_013164, AHYPO_013166, AHYPO_013181, AHYPO_013250, AHYPO_013255, AHYPO_013295, AHYPO_013368, AHYPO_013380, AHYPO_013384, AHYPO_013448, AHYPO_013486, AHYPO_013496, AHYPO_013507, AHYPO_013509,
AHYPO_013533, AHYPO_013571, AHYPO_013623, AHYPO_013635, AHYPO_013823, AHYPO_013845, AHYPO_013897, AHYPO_013976, AHYPO_014018, AHYPO_014052, AHYPO_014082, AHYPO_014117, AHYPO_014124, AHYPO_014143, AHYPO_014223, AHYPO_014257, AHYPO_014312, AHYPO_014339, AHYPO_014379, AHYPO_014393, AHYPO_014411, AHYPO_014437, AHYPO_014460, AHYPO_014463, AHYPO_014470,
AHYPO_014526, AHYPO_014535, AHYPO_014663, AHYPO_014688, AHYPO_014740, AHYPO_014776, AHYPO_014880, AHYPO_014901, AHYPO_014905, AHYPO_014910, AHYPO_014969, AHYPO_014972, AHYPO_015040, AHYPO_015044, AHYPO_015088, AHYPO_015118, AHYPO_015138, AHYPO_015189, AHYPO_015191, AHYPO_015203, AHYPO_015235, AHYPO_015257, AHYPO_015262, AHYPO_015298, AHYPO_015334,
AHYPO_015385, AHYPO_015405, AHYPO_015470, AHYPO_015479, AHYPO_015485, AHYPO_015498, AHYPO_015499, AHYPO_015534, AHYPO_015538, AHYPO_015561, AHYPO_015610, AHYPO_015628, AHYPO_015651, AHYPO_015693, AHYPO_015730, AHYPO_015787, AHYPO_015808, AHYPO_015812, AHYPO_015817, AHYPO_015865, AHYPO_015873, AHYPO_015892, AHYPO_015903, AHYPO_015915, AHYPO_015965,
AHYPO_015973, AHYPO_016018, AHYPO_016019, AHYPO_016026, AHYPO_016035, AHYPO_016054, AHYPO_016060, AHYPO_016097, AHYPO_016131, AHYPO_016164, AHYPO_016178, AHYPO_016208, AHYPO_016246, AHYPO_016277, AHYPO_016279, AHYPO_016302, AHYPO_016314, AHYPO_016334, AHYPO_016399, AHYPO_016407, AHYPO_016447, AHYPO_016455, AHYPO_016480, AHYPO_016483, AHYPO_016505,
AHYPO_016537, AHYPO_016551, AHYPO_016592, AHYPO_016616, AHYPO_016640, AHYPO_016668, AHYPO_016672, AHYPO_016713, AHYPO_016719, AHYPO_016851, AHYPO_016859, AHYPO_016862, AHYPO_016935, AHYPO_016962, AHYPO_016974, AHYPO_016975, AHYPO_017046, AHYPO_017092, AHYPO_017135, AHYPO_017160, AHYPO_017217, AHYPO_017220, AHYPO_017226, AHYPO_017241, AHYPO_017247,
AHYPO_017287, AHYPO_017290, AHYPO_017393, AHYPO_017398, AHYPO_017425, AHYPO_017427, AHYPO_017443, AHYPO_017473, AHYPO_017524, AHYPO_017599, AHYPO_017620, AHYPO_017861, AHYPO_017862, AHYPO_017863, AHYPO_017869, AHYPO_018023, AHYPO_018043, AHYPO_018163, AHYPO_018248, AHYPO_018249, AHYPO_018271, AHYPO_018276, AHYPO_018282, AHYPO_018444, AHYPO_018482,
AHYPO_018497, AHYPO_018506, AHYPO_018548, AHYPO_018559, AHYPO_018595, AHYPO_018655, AHYPO_018733, AHYPO_018743, AHYPO_018777, AHYPO_018798, AHYPO_018845, AHYPO_018865, AHYPO_018917, AHYPO_018933, AHYPO_018963, AHYPO_019031, AHYPO_019123, AHYPO_019140, AHYPO_019148, AHYPO_019157, AHYPO_019175, AHYPO_019226, AHYPO_019234, AHYPO_019250, AHYPO_019259,
AHYPO_019322, AHYPO_019443, AHYPO_019468, AHYPO_019503, AHYPO_019509, AHYPO_019579, AHYPO_019584, AHYPO_019631, AHYPO_019639, AHYPO_019687, AHYPO_019701, AHYPO_019704, AHYPO_019828, AHYPO_019844, AHYPO_019849, AHYPO_019868, AHYPO_019872, AHYPO_019890, AHYPO_019918, AHYPO_019987, AHYPO_020001, AHYPO_020007, AHYPO_020027, AHYPO_020106, AHYPO_020114,
AHYPO_020156, AHYPO_020169, AHYPO_020215, AHYPO_020250, AHYPO_020254, AHYPO_020309, AHYPO_020366, AHYPO_020388, AHYPO_020393, AHYPO_020428, AHYPO_020443, AHYPO_020495, AHYPO_020507, AHYPO_020606, AHYPO_020685, AHYPO_020732, AHYPO_020743, AHYPO_020845, AHYPO_020853, AHYPO_020857, AHYPO_020873, AHYPO_020913, AHYPO_020916, AHYPO_020994, AHYPO_021024,
AHYPO_021063, AHYPO_021077, AHYPO_021142, AHYPO_021234, AHYPO_021235, AHYPO_021236, AHYPO_021239, AHYPO_021328, AHYPO_021411, AHYPO_021464, AHYPO_021509, AHYPO_021564, AHYPO_021570, AHYPO_021637, AHYPO_021644, AHYPO_021663, AHYPO_021674, AHYPO_021710, AHYPO_021719, AHYPO_021724, AHYPO_021766, AHYPO_021797, AHYPO_021845, AHYPO_021846, AHYPO_021847,
AHYPO_021875, AHYPO_021933, AHYPO_021944, AHYPO_021991, AHYPO_022019, AHYPO_022030, AHYPO_022047, AHYPO_022049, AHYPO_022066, AHYPO_022106, AHYPO_022211, AHYPO_022221, AHYPO_022222, AHYPO_022275, AHYPO_022304, AHYPO_022306, AHYPO_022313, AHYPO_022341, AHYPO_022342, AHYPO_022346, AHYPO_022407, AHYPO_022441, AHYPO_022447, AHYPO_022479, AHYPO_022555,
AHYPO_022574, AHYPO_022632, AHYPO_022679, AHYPO_022733, AHYPO_022786, AHYPO_022918
